Organism: Streptomyces sedi. Proteins placed by automatic annotation (unreviewed entries).

Sub-pathway: D-glyceraldehyde 3-phosphate and beta-D-fructose 6-phosphate from D-ribose 5-phosphate and D-xylulose 5-phosphate (non-oxidative stage)
Step 2 of 3: transaldolase (EC 2.2.1.2). Genes: tal (FH715_15240, A0A5C4V1B7)
  D-sedoheptulose 7-phosphate + D-glyceraldehyde 3-phosphate = D-erythrose 4-phosphate + beta-D-fructose 6-phosphate [RHEA:17053]

Sub-pathway: D-ribulose 5-phosphate from D-glucose 6-phosphate (oxidative stage)
Step 1 of 3: glucose-6-phosphate dehydrogenase (NADP(+)) (EC 1.1.1.49); glucose-6-phosphate dehydrogenase [NAD(P)(+)] (EC 1.1.1.363). Genes: zwf (FH715_15245, A0A5C4V1D9), zwf (FH715_02000, A0A5C4VEX4)
  D-glucose 6-phosphate + NADP(+) = 6-phospho-D-glucono-1,5-lactone + NADPH + H(+) [RHEA:15841]
Step 2 of 3: 6-phosphogluconolactonase (EC 3.1.1.31). Genes: pgl (FH715_15255, A0A5C4V0E2)
  6-phospho-D-glucono-1,5-lactone + H2O = 6-phospho-D-gluconate + H(+) [RHEA:12556]
Step 3 of 3: phosphogluconate dehydrogenase (NADP(+)-dependent, decarboxylating) (EC 1.1.1.44). Genes: gndA (FH715_16685, A0A5C4UZE4)
  6-phospho-D-gluconate + NADP(+) = D-ribulose 5-phosphate + CO2 + NADPH [RHEA:10116]

Pathway: pentose phosphate pathway (carbohydrate degradation) in Streptomyces sedi.
